L-leucine biosynthesis in Enterococcus saccharolyticus subsp. saccharolyticus ATCC 43076

Class: Amino-acid biosynthesis. Proteins placed by automatic annotation (unreviewed entries).

Sub-pathway: L-leucine from 3-methyl-2-oxobutanoate
Step 1 of 4: 2-isopropylmalate synthase (EC 2.3.3.13). Genes: leuA (OMQ_01937, S0NM60)
  3-methyl-2-oxobutanoate + acetyl-CoA + H2O = (2S)-2-isopropylmalate + CoA + H(+) [RHEA:21524]
Step 2 of 4: 3-isopropylmalate dehydratase (EC 4.2.1.33). Genes: leuD (OMQ_01934, S0JHI3), leuC (OMQ_01935, S0JM14)
  (2R,3S)-3-isopropylmalate = (2S)-2-isopropylmalate [RHEA:32287]
Step 3 of 4: 3-isopropylmalate dehydrogenase (EC 1.1.1.85). Genes: leuB (OMQ_01936, S0J6Z1)
  (2R,3S)-3-isopropylmalate + NAD(+) = 4-methyl-2-oxopentanoate + CO2 + NADH [RHEA:32271]
Step 4 of 4: branched-chain-amino-acid transaminase (EC 2.6.1.42). Genes: OMQ_01978 (S0JJK1)
  L-leucine + 2-oxoglutarate = 4-methyl-2-oxopentanoate + L-glutamate [RHEA:18321]
  L-valine + 2-oxoglutarate = 3-methyl-2-oxobutanoate + L-glutamate [RHEA:24813]
  L-isoleucine + 2-oxoglutarate = (S)-3-methyl-2-oxopentanoate + L-glutamate [RHEA:24801]
